(S)-allantoin degradation in Pseudonocardia sulfidoxydans NBRC 16205

Class: Nitrogen metabolism. Proteins placed by automatic annotation (unreviewed entries).

Sub-pathway: (S)-ureidoglycolate from allantoate (aminidohydrolase route)
Step 1 of 1: allantoicase (EC 3.5.3.4). Genes: alc (PSU4_21200, A0A511DEF9)
  allantoate + H2O = (S)-ureidoglycolate + urea [RHEA:11016]
